model_violacein_o2 (27410/group-assignment-2021-group_1_vibrio_natriegens_2021): Glycerophospholipid metabolism (part 1 of 2)
Organism: Vibrio natriegens NBRC 15636 = ATCC 14048 = DSM 759
178 reactions and 22 genes.
The model file names no subsystems; reactions are grouped by the subsystem or pathway that their identifiers have in BiGG, VMH, KEGG or MetaCyc, so a group may be only a fragment of its pathway.

1. Acyl-(acyl carrier protein):phosphate acyltransferase (C12:0) (ACPPAT120)
   Dodecanoyl-ACP (n-C12:0ACP) + H+ + Phosphate => Acyl carrier protein + Dodecanoly-phosphate (n-C12:0)  (cytosol)
   Genes: WP_020335644.1 or (WP_004406112.1 and WP_020335644.1)

2. Acyl-phosphate:glycerol-3-phosphate acyltransferase (C12:0) (APG3PAT120)
   Dodecanoly-phosphate (n-C12:0) + Glycerol 3-phosphate => 1-dodecanoyl-sn-glycerol 3-phosphate + H+ + Phosphate  (cytosol)
   Genes: WP_020335866.1

3. 1-tetradecanoyl-sn-glycerol 3-phosphate O-acyltransferase (n-C12:0) (AGPAT120), EC 2.3.1.51
   1-dodecanoyl-sn-glycerol 3-phosphate + Dodecanoyl-ACP (n-C12:0ACP) => Acyl carrier protein + 1,2-didodecanoyl-sn-glycerol 3-phosphate  (cytosol)
   Genes: WP_014233066.1

4. CDP-diacylglycerol synthetase (n-C12:0) (DASYN120), EC 2.7.7.41
   CTP + H+ + 1,2-didodecanoyl-sn-glycerol 3-phosphate => CDP-1,2-didodecanoylglycerol + Diphosphate  (cytosol)
   Genes: WP_024373059.1

5. Phosphatidylglycerol synthase (n-C12:0) (PGSA120), EC 2.7.8.5
   CDP-1,2-didodecanoylglycerol + Glycerol 3-phosphate => CMP + H+ + Phosphatidylglycerophosphate (didodecanoyl, n-C12:0)  (cytosol)
   Genes: WP_014232394.1

6. Phosphatidylglycerol phosphate phosphatase (n-C14:0) (PGPP120), EC 3.1.3.27
   H2O + Phosphatidylglycerophosphate (didodecanoyl, n-C12:0) => Phosphatidylglycerol (didodecanoyl, n-C12:0) + Phosphate  (cytosol)
   Genes: WP_020333702.1 or WP_024372613.1

7. Phosphatidylserine syntase (n-C12:0) (PSSA120), EC 2.7.8.8
   CDP-1,2-didodecanoylglycerol + L-Serine => CMP + H+ + Phosphatidylserine (didodecanoyl, n-C12:0)  (cytosol)
   Genes: WP_020334021.1

8. Phosphatidylserine decarboxylase (n-C12:0) (PSD120), EC 4.1.1.65
   H+ + Phosphatidylserine (didodecanoyl, n-C12:0) => CO2 + Phosphatidylethanolamine (didodecanoyl, n-C12:0)  (cytosol)
   Genes: WP_020336190.1

9. Phosphatidate phosphatase (n-C12:0) (PAPA120)
   H2O + 1,2-didodecanoyl-sn-glycerol 3-phosphate => 1,2-Diacyl-sn-glycerol (didodecanoyl, n-C12:0) + Phosphate  (cytosol)
   Genes: WP_024372613.1

10. Diacylglycerol kinase (n-C12:0) (DAGK120)
   1,2-Diacyl-sn-glycerol (didodecanoyl, n-C12:0) + ATP => ADP + H+ + 1,2-didodecanoyl-sn-glycerol 3-phosphate  (cytosol)
   Genes: WP_014230592.1

11. Acylphosphatase (C12:0) (APH120)
   Dodecanoly-phosphate (n-C12:0) + H2O => Dodecanoate (n-C12:0) + 2 H+ + Phosphate  (cytosol)
   Genes: WP_014231913.1

12. 2-acyl-glycerophospho-ethanolamine acyltransferase (n-C12:0) (2AGPEAT120)
   2-Acyl-sn-glycero-3-phosphoethanolamine (n-C12:0) + ATP + Dodecanoate (n-C12:0) => AMP + Phosphatidylethanolamine (didodecanoyl, n-C12:0) + Diphosphate  (cytosol)
   Genes: WP_020336159.1

13. 2-acyl-glycerophospho-glycerol acyltransferase (n-C12:0) (2AGPGAT120)
   2-Acyl-sn-glycero-3-phosphoglycerol (n-C12:0) + ATP + Dodecanoate (n-C12:0) => AMP + Phosphatidylglycerol (didodecanoyl, n-C12:0) + Diphosphate  (cytosol)
   Genes: WP_020336159.1

14. Acyl-(acyl carrier protein):phosphate acyltransferase (C14:0) (ACPPAT140)
   H+ + Myristoyl-ACP (n-C14:0ACP) + Phosphate => Acyl carrier protein + Tetradecanoyl-phosphate (n-C14:0)  (cytosol)
   Genes: WP_020335644.1 or (WP_004406112.1 and WP_020335644.1)

15. Acyl-phosphate:glycerol-3-phosphate acyltransferase (C14:0) (APG3PAT140)
   Glycerol 3-phosphate + Tetradecanoyl-phosphate (n-C14:0) => 1-tetradecanoyl-sn-glycerol 3-phosphate + H+ + Phosphate  (cytosol)
   Genes: WP_020335866.1

16. 1-tetradecanoyl-sn-glycerol 3-phosphate O-acyltransferase (n-C14:0) (AGPAT140), EC 2.3.1.51
   1-tetradecanoyl-sn-glycerol 3-phosphate + Myristoyl-ACP (n-C14:0ACP) => Acyl carrier protein + 1,2-ditetradecanoyl-sn-glycerol 3-phosphate  (cytosol)
   Genes: WP_014233066.1

17. CDP-diacylglycerol synthetase (n-C14:0) (DASYN140), EC 2.7.7.41
   CTP + H+ + 1,2-ditetradecanoyl-sn-glycerol 3-phosphate => CDP-1,2-ditetradecanoylglycerol + Diphosphate  (cytosol)
   Genes: WP_024373059.1

18. Phosphatidylglycerol synthase (n-C14:0) (PGSA140)
   CDP-1,2-ditetradecanoylglycerol + Glycerol 3-phosphate => CMP + H+ + Phosphatidylglycerophosphate (ditetradecanoyl, n-C14:0)  (cytosol)
   Genes: WP_014232394.1

19. Phosphatidylglycerol phosphate phosphatase (n-C14:0) (PGPP140)
   H2O + Phosphatidylglycerophosphate (ditetradecanoyl, n-C14:0) => Phosphatidylglycerol (ditetradecanoyl, n-C14:0) + Phosphate  (cytosol)
   Genes: WP_020333702.1 or WP_024372613.1

20. Phosphatidylserine syntase (n-C14:0) (PSSA140)
   CDP-1,2-ditetradecanoylglycerol + L-Serine => CMP + H+ + Phosphatidylserine (ditetradecanoyl, n-C14:0)  (cytosol)
   Genes: WP_020334021.1

21. Phosphatidylserine decarboxylase (n-C14:0) (PSD140)
   H+ + Phosphatidylserine (ditetradecanoyl, n-C14:0) => CO2 + Phosphatidylethanolamine (ditetradecanoyl, n-C14:0)  (cytosol)
   Genes: WP_020336190.1

22. Phosphatidate phosphatase (n-C14:0) (PAPA140)
   H2O + 1,2-ditetradecanoyl-sn-glycerol 3-phosphate => 1,2-Diacyl-sn-glycerol (ditetradecanoyl, n-C14:0) + Phosphate  (cytosol)
   Genes: WP_024372613.1

23. Diacylglycerol kinase (n-C14:0) (DAGK140)
   1,2-Diacyl-sn-glycerol (ditetradecanoyl, n-C14:0) + ATP => ADP + H+ + 1,2-ditetradecanoyl-sn-glycerol 3-phosphate  (cytosol)
   Genes: WP_014230592.1

24. Acylphosphatase (C14:0) (APH140)
   H2O + Tetradecanoyl-phosphate (n-C14:0) => 2 H+ + Phosphate + Tetradecanoate (n-C14:0)  (cytosol)
   Genes: WP_014231913.1

25. 2-acyl-glycerophospho-ethanolamine acyltransferase (n-C14:0) (2AGPEAT140)
   2-Acyl-sn-glycero-3-phosphoethanolamine (n-C14:0) + ATP + Tetradecanoate (n-C14:0) => AMP + Phosphatidylethanolamine (ditetradecanoyl, n-C14:0) + Diphosphate  (cytosol)
   Genes: WP_020336159.1

26. 2-acyl-glycerophospho-glycerol acyltransferase (n-C14:0) (2AGPGAT140)
   2-Acyl-sn-glycero-3-phosphoglycerol (n-C14:0) + ATP + Tetradecanoate (n-C14:0) => AMP + Phosphatidylglycerol (ditetradecanoyl, n-C14:0) + Diphosphate  (cytosol)
   Genes: WP_020336159.1

27. Acyl-(acyl carrier protein):phosphate acyltransferase (C14:1) (ACPPAT141)
   H+ + Phosphate + Cis-tetradec-7-enoyl-[acyl-carrier protein] (n-C14:1) => Acyl carrier protein + Tetradecanoyl-phosphate (n-C14:1)  (cytosol)
   Genes: WP_020335644.1 or (WP_004406112.1 and WP_020335644.1)

28. Acyl-phosphate:glycerol-3-phosphate acyltransferase (C14:1) (APG3PAT141)
   Glycerol 3-phosphate + Tetradecanoyl-phosphate (n-C14:1) => 1-tetradec-7-enoyl-sn-glycerol 3-phosphate + H+ + Phosphate  (cytosol)
   Genes: WP_020335866.1

29. 1-tetradec-7-enoyl-sn-glycerol 3-phosphate O-acyltransferase (n-C14:1) (AGPAT141), EC 2.3.1.51
   1-tetradec-7-enoyl-sn-glycerol 3-phosphate + Cis-tetradec-7-enoyl-[acyl-carrier protein] (n-C14:1) => Acyl carrier protein + 1,2-ditetradec-7-enoyl-sn-glycerol 3-phosphate  (cytosol)
   Genes: WP_014233066.1

30. CDP-diacylglycerol synthetase (n-C14:1) (DASYN141), EC 2.7.7.41
   CTP + H+ + 1,2-ditetradec-7-enoyl-sn-glycerol 3-phosphate => CDP-1,2-ditetradec-7-enoylglycerol + Diphosphate  (cytosol)
   Genes: WP_024373059.1

31. Phosphatidylglycerol synthase (n-C14:1) (PGSA141)
   CDP-1,2-ditetradec-7-enoylglycerol + Glycerol 3-phosphate => CMP + H+ + Phosphatidylglycerophosphate (ditetradec-7-enoyl, n-C14:1)  (cytosol)
   Genes: WP_014232394.1

32. Phosphatidylglycerol phosphate phosphatase (n-C14:1) (PGPP141)
   H2O + Phosphatidylglycerophosphate (ditetradec-7-enoyl, n-C14:1) => Phosphatidylglycerol (ditetradec-7-enoyl, n-C14:1) + Phosphate  (cytosol)
   Genes: WP_020333702.1 or WP_024372613.1

33. Phosphatidylserine syntase (n-C14:1) (PSSA141)
   CDP-1,2-ditetradec-7-enoylglycerol + L-Serine => CMP + H+ + Phosphatidylserine (ditetradec-7-enoyl, n-C14:1)  (cytosol)
   Genes: WP_020334021.1

34. Phosphatidylserine decarboxylase (n-C14:1) (PSD141)
   H+ + Phosphatidylserine (ditetradec-7-enoyl, n-C14:1) => CO2 + Phosphatidylethanolamine (ditetradec-7-enoyl, n-C14:1)  (cytosol)
   Genes: WP_020336190.1

35. Phosphatidate phosphatase (n-C14:1) (PAPA141)
   H2O + 1,2-ditetradec-7-enoyl-sn-glycerol 3-phosphate => 1,2-Diacyl-sn-glycerol (ditetradec-7-enoyl, n-C14:1) + Phosphate  (cytosol)
   Genes: WP_024372613.1

36. Diacylglycerol kinase (n-C14:1) (DAGK141)
   1,2-Diacyl-sn-glycerol (ditetradec-7-enoyl, n-C14:1) + ATP => ADP + H+ + 1,2-ditetradec-7-enoyl-sn-glycerol 3-phosphate  (cytosol)
   Genes: WP_014230592.1

37. Acylphosphatase (C14:1) (APH141)
   H2O + Tetradecanoyl-phosphate (n-C14:1) => 2 H+ + Phosphate + Tetradecenoate (n-C14:1)  (cytosol)
   Genes: WP_014231913.1

38. 2-acyl-glycerophospho-ethanolamine acyltransferase (n-C14:1) (2AGPEAT141)
   2-Acyl-sn-glycero-3-phosphoethanolamine (n-C14:1) + ATP + Tetradecenoate (n-C14:1) => AMP + Phosphatidylethanolamine (ditetradec-7-enoyl, n-C14:1) + Diphosphate  (cytosol)
   Genes: WP_020336159.1

39. 2-acyl-glycerophospho-glycerol acyltransferase (n-C14:1) (2AGPGAT141)
   2-Acyl-sn-glycero-3-phosphoglycerol (n-C14:1) + ATP + Tetradecenoate (n-C14:1) => AMP + Phosphatidylglycerol (ditetradec-7-enoyl, n-C14:1) + Diphosphate  (cytosol)
   Genes: WP_020336159.1

40. Acyl-(acyl carrier protein):phosphate acyltransferase (C16:0) (ACPPAT160)
   H+ + Palmitoyl-ACP (n-C16:0ACP) + Phosphate => Acyl carrier protein + Hexadecanoyl-phosphate (n-C16:0)  (cytosol)
   Genes: WP_020335644.1 or (WP_004406112.1 and WP_020335644.1)

41. Acyl-phosphate:glycerol-3-phosphate acyltransferase (C16:0) (APG3PAT160)
   Glycerol 3-phosphate + Hexadecanoyl-phosphate (n-C16:0) => 1-hexadecanoyl-sn-glycerol 3-phosphate + H+ + Phosphate  (cytosol)
   Genes: WP_020335866.1

42. 1-hexadecanoyl-sn-glycerol 3-phosphate O-acyltransferase (n-C16:0) (AGPAT160), EC 2.3.1.51
   1-hexadecanoyl-sn-glycerol 3-phosphate + Palmitoyl-ACP (n-C16:0ACP) => Acyl carrier protein + 1,2-dihexadecanoyl-sn-glycerol 3-phosphate  (cytosol)
   Genes: WP_014233066.1

43. CDP-diacylglycerol synthetase (n-C16:0) (DASYN160), EC 2.7.7.41
   CTP + H+ + 1,2-dihexadecanoyl-sn-glycerol 3-phosphate => CDP-1,2-dihexadecanoylglycerol + Diphosphate  (cytosol)
   Genes: WP_024373059.1

44. Phosphatidylglycerol synthase (n-C16:0) (PGSA160), EC 2.7.8.5
   CDP-1,2-dihexadecanoylglycerol + Glycerol 3-phosphate => CMP + H+ + Phosphatidylglycerophosphate (dihexadecanoyl, n-C16:0)  (cytosol)
   Genes: WP_014232394.1

45. Phosphatidylglycerol phosphate phosphatase (n-C16:0) (PGPP160), EC 3.1.3.27
   H2O + Phosphatidylglycerophosphate (dihexadecanoyl, n-C16:0) => Phosphatidylglycerol (dihexadecanoyl, n-C16:0) + Phosphate  (cytosol)
   Genes: WP_020333702.1 or WP_024372613.1

46. Phosphatidylserine syntase (n-C16:0) (PSSA160), EC 2.7.8.8
   CDP-1,2-dihexadecanoylglycerol + L-Serine => CMP + H+ + Phosphatidylserine (dihexadecanoyl, n-C16:0)  (cytosol)
   Genes: WP_020334021.1

47. Phosphatidylserine decarboxylase (n-C16:0) (PSD160), EC 4.1.1.65
   H+ + Phosphatidylserine (dihexadecanoyl, n-C16:0) => CO2 + Phosphatidylethanolamine (dihexadecanoyl, n-C16:0)  (cytosol)
   Genes: WP_020336190.1

48. Phosphatidate phosphatase (n-C16:0) (PAPA160), EC 3.1.3.4
   H2O + 1,2-dihexadecanoyl-sn-glycerol 3-phosphate => 1,2-Diacyl-sn-glycerol (dihexadecanoyl, n-C16:0) + Phosphate  (cytosol)
   Genes: WP_024372613.1

49. Diacylglycerol kinase (n-C16:0) (DAGK160), EC 2.7.1.107
   1,2-Diacyl-sn-glycerol (dihexadecanoyl, n-C16:0) + ATP => ADP + H+ + 1,2-dihexadecanoyl-sn-glycerol 3-phosphate  (cytosol)
   Genes: WP_014230592.1

50. Acylphosphatase (C16:0) (APH160)
   H2O + Hexadecanoyl-phosphate (n-C16:0) => 2 H+ + Hexadecanoate (n-C16:0) + Phosphate  (cytosol)
   Genes: WP_014231913.1

51. 2-acyl-glycerophospho-ethanolamine acyltransferase (n-C16:0) (2AGPEAT160), EC 2.3.1.40
   2-Acyl-sn-glycero-3-phosphoethanolamine (n-C16:0) + ATP + Hexadecanoate (n-C16:0) => AMP + Phosphatidylethanolamine (dihexadecanoyl, n-C16:0) + Diphosphate  (cytosol)
   Genes: WP_020336159.1

52. 2-acyl-glycerophospho-glycerol acyltransferase (n-C16:0) (2AGPGAT160)
   2-Acyl-sn-glycero-3-phosphoglycerol (n-C16:0) + ATP + Hexadecanoate (n-C16:0) => AMP + Phosphatidylglycerol (dihexadecanoyl, n-C16:0) + Diphosphate  (cytosol)
   Genes: WP_020336159.1

53. Acyl-(acyl carrier protein):phosphate acyltransferase (C16:1) (ACPPAT161)
   H+ + Cis-hexadec-9-enoyl-[acyl-carrier protein] (n-C16:1) + Phosphate => Acyl carrier protein + Hexadecanoyl-phosphate (n-C16:1)  (cytosol)
   Genes: WP_020335644.1 or (WP_004406112.1 and WP_020335644.1)

54. Acyl-phosphate:glycerol-3-phosphate acyltransferase (C16:1) (APG3PAT161)
   Glycerol 3-phosphate + Hexadecanoyl-phosphate (n-C16:1) => 1-hexadec-9-enoyl-sn-glycerol 3-phosphate + H+ + Phosphate  (cytosol)
   Genes: WP_020335866.1

55. 1-hexadec-7-enoyl-sn-glycerol 3-phosphate O-acyltransferase (n-C16:1) (AGPAT161), EC 2.3.1.51
   1-hexadec-9-enoyl-sn-glycerol 3-phosphate + Cis-hexadec-9-enoyl-[acyl-carrier protein] (n-C16:1) => Acyl carrier protein + 1,2-dihexadec-9-enoyl-sn-glycerol 3-phosphate  (cytosol)
   Genes: WP_014233066.1

56. CDP-diacylglycerol synthetase (n-C16:1) (DASYN161), EC 2.7.7.41
   CTP + H+ + 1,2-dihexadec-9-enoyl-sn-glycerol 3-phosphate => CDP-1,2-dihexadec-9-enoylglycerol + Diphosphate  (cytosol)
   Genes: WP_024373059.1

57. Phosphatidylglycerol synthase (n-C16:1) (PGSA161), EC 2.7.8.5
   CDP-1,2-dihexadec-9-enoylglycerol + Glycerol 3-phosphate => CMP + H+ + Phosphatidylglycerophosphate (dihexadec-9-enoyl, n-C16:1)  (cytosol)
   Genes: WP_014232394.1

58. Phosphatidylglycerol phosphate phosphatase (n-C16:1) (PGPP161), EC 3.1.3.27
   H2O + Phosphatidylglycerophosphate (dihexadec-9-enoyl, n-C16:1) => Phosphatidylglycerol (dihexadec-9-enoyl, n-C16:1) + Phosphate  (cytosol)
   Genes: WP_020333702.1 or WP_024372613.1

59. Phosphatidylserine syntase (n-C16:1) (PSSA161), EC 2.7.8.8
   CDP-1,2-dihexadec-9-enoylglycerol + L-Serine => CMP + H+ + Phosphatidylserine (dihexadec-9-enoyl, n-C16:1)  (cytosol)
   Genes: WP_020334021.1

60. Phosphatidylserine decarboxylase (n-C16:1) (PSD161), EC 4.1.1.65
   H+ + Phosphatidylserine (dihexadec-9-enoyl, n-C16:1) => CO2 + Phosphatidylethanolamine (dihexadec-9enoyl, n-C16:1)  (cytosol)
   Genes: WP_020336190.1

61. Phosphatidate phosphatase (n-C16:1) (PAPA161)
   H2O + 1,2-dihexadec-9-enoyl-sn-glycerol 3-phosphate => 1,2-Diacyl-sn-glycerol (dihexadec-9-enoyl, n-C16:1) + Phosphate  (cytosol)
   Genes: WP_024372613.1

62. Diacylglycerol kinase (n-C16:1) (DAGK161)
   1,2-Diacyl-sn-glycerol (dihexadec-9-enoyl, n-C16:1) + ATP => ADP + H+ + 1,2-dihexadec-9-enoyl-sn-glycerol 3-phosphate  (cytosol)
   Genes: WP_014230592.1

63. Acylphosphatase (C16:1) (APH161)
   H2O + Hexadecanoyl-phosphate (n-C16:1) => 2 H+ + Hexadecenoate (n-C16:1) + Phosphate  (cytosol)
   Genes: WP_014231913.1

64. 2-acyl-glycerophospho-ethanolamine acyltransferase (n-C16:1) (2AGPEAT161)
   2-Acyl-sn-glycero-3-phosphoethanolamine (n-C16:1) + ATP + Hexadecenoate (n-C16:1) => AMP + Phosphatidylethanolamine (dihexadec-9enoyl, n-C16:1) + Diphosphate  (cytosol)
   Genes: WP_020336159.1

65. 2-acyl-glycerophospho-glycerol acyltransferase (n-C16:1) (2AGPGAT161)
   2-Acyl-sn-glycero-3-phosphoglycerol (n-C16:1) + ATP + Hexadecenoate (n-C16:1) => AMP + Phosphatidylglycerol (dihexadec-9-enoyl, n-C16:1) + Diphosphate  (cytosol)
   Genes: WP_020336159.1

66. Acyl-(acyl carrier protein):phosphate acyltransferase (C18:0) (ACPPAT180)
   H+ + Octadecanoyl-ACP (n-C18:0ACP) + Phosphate => Acyl carrier protein + Octadecanoyl-phosphate (n-C18:0)  (cytosol)
   Genes: WP_020335644.1 or (WP_004406112.1 and WP_020335644.1)

67. Acyl-phosphate:glycerol-3-phosphate acyltransferase (C18:0) (APG3PAT180)
   Glycerol 3-phosphate + Octadecanoyl-phosphate (n-C18:0) => 1-octadecanoyl-sn-glycerol 3-phosphate + H+ + Phosphate  (cytosol)
   Genes: WP_020335866.1

68. 1-octadecanoyl-sn-glycerol 3-phosphate O-acyltransferase (n-C18:0) (AGPAT180), EC 2.3.1.51
   1-octadecanoyl-sn-glycerol 3-phosphate + Octadecanoyl-ACP (n-C18:0ACP) => Acyl carrier protein + 1,2-dioctadecanoyl-sn-glycerol 3-phosphate  (cytosol)
   Genes: WP_014233066.1

69. CDP-diacylglycerol synthetase (n-C18:0) (DASYN180), EC 2.7.7.41
   CTP + H+ + 1,2-dioctadecanoyl-sn-glycerol 3-phosphate => CDP-1,2-dioctadecanoylglycerol + Diphosphate  (cytosol)
   Genes: WP_024373059.1

70. Phosphatidylglycerol synthase (n-C18:0) (PGSA180), EC 2.7.8.5
   CDP-1,2-dioctadecanoylglycerol + Glycerol 3-phosphate => CMP + H+ + Phosphatidylglycerophosphate (dioctadecanoyl, n-C18:0)  (cytosol)
   Genes: WP_014232394.1

71. Phosphatidylglycerol phosphate phosphatase (n-C18:0) (PGPP180), EC 3.1.3.27
   H2O + Phosphatidylglycerophosphate (dioctadecanoyl, n-C18:0) => Phosphatidylglycerol (dioctadecanoyl, n-C18:0) + Phosphate  (cytosol)
   Genes: WP_020333702.1 or WP_024372613.1

72. Phosphatidylserine syntase (n-C18:0) (PSSA180), EC 2.7.8.8
   CDP-1,2-dioctadecanoylglycerol + L-Serine => CMP + H+ + Phosphatidylserine (dioctadecanoyl, n-C18:0)  (cytosol)
   Genes: WP_020334021.1

73. Phosphatidylserine decarboxylase (n-C18:0) (PSD180), EC 4.1.1.65
   H+ + Phosphatidylserine (dioctadecanoyl, n-C18:0) => CO2 + Phosphatidylethanolamine (dioctadecanoyl, n-C18:0)  (cytosol)
   Genes: WP_020336190.1

74. Phosphatidate phosphatase (n-C18:0) (PAPA180)
   H2O + 1,2-dioctadecanoyl-sn-glycerol 3-phosphate => 1,2-Diacyl-sn-glycerol (dioctadecanoyl, n-C18:0) + Phosphate  (cytosol)
   Genes: WP_024372613.1

75. Diacylglycerol kinase (n-C18:0) (DAGK180)
   1,2-Diacyl-sn-glycerol (dioctadecanoyl, n-C18:0) + ATP => ADP + H+ + 1,2-dioctadecanoyl-sn-glycerol 3-phosphate  (cytosol)
   Genes: WP_014230592.1

76. Acylphosphatase (C18:0) (APH180)
   H2O + Octadecanoyl-phosphate (n-C18:0) => 2 H+ + Octadecanoate (n-C18:0) + Phosphate  (cytosol)
   Genes: WP_014231913.1

77. 2-acyl-glycerophospho-ethanolamine acyltransferase (n-C18:0) (2AGPEAT180), EC 2.3.1.40
   2-Acyl-sn-glycero-3-phosphoethanolamine (n-C18:0) + ATP + Octadecanoate (n-C18:0) => AMP + Phosphatidylethanolamine (dioctadecanoyl, n-C18:0) + Diphosphate  (cytosol)
   Genes: WP_020336159.1

78. 2-acyl-glycerophospho-glycerol acyltransferase (n-C18:0) (2AGPGAT180)
   2-Acyl-sn-glycero-3-phosphoglycerol (n-C18:0) + ATP + Octadecanoate (n-C18:0) => AMP + Phosphatidylglycerol (dioctadecanoyl, n-C18:0) + Diphosphate  (cytosol)
   Genes: WP_020336159.1

79. Acyl-(acyl carrier protein):phosphate acyltransferase (C18:1) (ACPPAT181)
   H+ + Cis-octadec-11-enoyl-[acyl-carrier protein] (n-C18:1) + Phosphate => Acyl carrier protein + Octadecanoyl-phosphate (n-C18:1)  (cytosol)
   Genes: WP_020335644.1 or (WP_004406112.1 and WP_020335644.1)

80. Acyl-phosphate:glycerol-3-phosphate acyltransferase (C18:1) (APG3PAT181)
   Glycerol 3-phosphate + Octadecanoyl-phosphate (n-C18:1) => 1-octadec-11-enoyl-sn-glycerol 3-phosphate + H+ + Phosphate  (cytosol)
   Genes: WP_020335866.1

81. 1-octadec-7-enoyl-sn-glycerol 3-phosphate O-acyltransferase (n-C18:1) (AGPAT181), EC 2.3.1.51
   1-octadec-11-enoyl-sn-glycerol 3-phosphate + Cis-octadec-11-enoyl-[acyl-carrier protein] (n-C18:1) => Acyl carrier protein + 1,2-dioctadec-11-enoyl-sn-glycerol 3-phosphate  (cytosol)
   Genes: WP_014233066.1

82. CDP-diacylglycerol synthetase (n-C18:1) (DASYN181), EC 2.7.7.41
   CTP + H+ + 1,2-dioctadec-11-enoyl-sn-glycerol 3-phosphate => CDP-1,2-dioctadec-11-enoylglycerol + Diphosphate  (cytosol)
   Genes: WP_024373059.1

83. Phosphatidylglycerol synthase (n-C18:1) (PGSA181), EC 2.7.8.5
   CDP-1,2-dioctadec-11-enoylglycerol + Glycerol 3-phosphate => CMP + H+ + Phosphatidylglycerophosphate (dioctadec-11-enoyl, n-C18:1)  (cytosol)
   Genes: WP_014232394.1

84. Phosphatidylglycerol phosphate phosphatase (n-C18:1) (PGPP181), EC 3.1.3.27
   H2O + Phosphatidylglycerophosphate (dioctadec-11-enoyl, n-C18:1) => Phosphatidylglycerol (dioctadec-11-enoyl, n-C18:1) + Phosphate  (cytosol)
   Genes: WP_020333702.1 or WP_024372613.1

85. Phosphatidylserine syntase (n-C18:1) (PSSA181), EC 2.7.8.8
   CDP-1,2-dioctadec-11-enoylglycerol + L-Serine => CMP + H+ + Phosphatidylserine (dioctadec-11-enoyl, n-C18:1)  (cytosol)
   Genes: WP_020334021.1

86. Phosphatidylserine decarboxylase (n-C18:1) (PSD181), EC 4.1.1.65
   H+ + Phosphatidylserine (dioctadec-11-enoyl, n-C18:1) => CO2 + Phosphatidylethanolamine (dioctadec-11-enoyl, n-C18:1)  (cytosol)
   Genes: WP_020336190.1

87. Phosphatidate phosphatase (n-C18:1) (PAPA181)
   H2O + 1,2-dioctadec-11-enoyl-sn-glycerol 3-phosphate => 1,2-Diacyl-sn-glycerol (dioctadec-11-enoyl, n-C18:1) + Phosphate  (cytosol)
   Genes: WP_024372613.1

88. Diacylglycerol kinase (n-C18:1) (DAGK181)
   1,2-Diacyl-sn-glycerol (dioctadec-11-enoyl, n-C18:1) + ATP => ADP + H+ + 1,2-dioctadec-11-enoyl-sn-glycerol 3-phosphate  (cytosol)
   Genes: WP_014230592.1

89. Acylphosphatase (C18:1) (APH181)
   H2O + Octadecanoyl-phosphate (n-C18:1) => 2 H+ + Octadecenoate (n-C18:1) + Phosphate  (cytosol)
   Genes: WP_014231913.1

90. 2-acyl-glycerophospho-ethanolamine acyltransferase (n-C18:1) (2AGPEAT181)
   2-Acyl-sn-glycero-3-phosphoethanolamine (n-C18:1) + ATP + Octadecenoate (n-C18:1) => AMP + Phosphatidylethanolamine (dioctadec-11-enoyl, n-C18:1) + Diphosphate  (cytosol)
   Genes: WP_020336159.1

91. 2-acyl-glycerophospho-glycerol acyltransferase (n-C18:1) (2AGPGAT181)
   2-Acyl-sn-glycero-3-phosphoglycerol (n-C18:1) + ATP + Octadecenoate (n-C18:1) => AMP + Phosphatidylglycerol (dioctadec-11-enoyl, n-C18:1) + Diphosphate  (cytosol)
   Genes: WP_020336159.1